Organism: Lentzea flaviverrucosa. Proteins placed by automatic annotation (unreviewed entries).

Sub-pathway: 3,4-dihydroxybenzoate from 3-dehydroquinate
Step 2 of 2: 3-dehydroshikimate dehydratase (EC 4.2.1.118). Genes: SAMN05216195_119211 (A0A1H9XW79)
  3-dehydroshikimate = 3,4-dihydroxybenzoate + H2O [RHEA:24848]

Pathway: 3,4-dihydroxybenzoate biosynthesis (aromatic compound metabolism) in Lentzea flaviverrucosa.
